A KEGG organism pathway
Organism: Fragilariopsis cylindrus (Eukaryotes > Protists > Stramenopiles > Diatoms)
Derived from the reference map by orthology, which does not show that the pathway is active here.
Only part of this genome's gene assignments is listed here.

[Genes]
  FRACYDRAFT_180847: DNA polymerase delta catalytic subunit [K02327; EC 2.7.7.7]
  FRACYDRAFT_138278: DNA_pol_E_B-domain-containing protein [K02328]
  PCNA1 (FRACYDRAFT_191550): proliferating cell nuclear antigen [K04802]
  RPA1a (FRACYDRAFT_211019): replication factor-a protein [K07466]
  FRACYDRAFT_136590: hypothetical protein [K08734]
  MSH2_a (FRACYDRAFT_157228): MutS_V-domain-containing protein [K08735]
  MSH6 (FRACYDRAFT_212924): MutS_V-domain-containing protein [K08737]
  Rpa2a (FRACYDRAFT_209072): replication protein A, subunit RPA32 [K10739]
  EXO1_1 (FRACYDRAFT_261553): PIN domain-like protein [K10746; EC 3.1.-.-]
  Lig1_a (FRACYDRAFT_225386): ATP-dependent DNA ligase [K10747; EC 6.5.1.1, 6.5.1.6, 6.5.1.7]
  Rfc1a (FRACYDRAFT_178496): RFC1-domain-containing protein [K10754]
  Rfc4a (FRACYDRAFT_196471): P-loop containing nucleoside triphosphate hydrolase protein [K10755]
  Rfc2 (FRACYDRAFT_207120): P-loop containing nucleoside triphosphate hydrolase protein [K10755]
  Rfc3a (FRACYDRAFT_187556): replication factor C 3 [K10756]
  FRACYDRAFT_274639: hypothetical protein [K10756]
  FRACYDRAFT_212051: hypothetical protein [K10858]

The pathway described above: Mismatch repair - Fragilariopsis cylindrus
KEGG pathway fcy03430
Class: Genetic Information Processing > Replication and repair
